# Clcn3
Organism: Mus musculus (translated from human by orthology)
Identifier: Q8K4W8

Regulation collected from pathway and interaction resources:
1. Gopc (Golgi-associated PDZ and coiled-coil motif-containing protein) acts on Clcn3 [DOMINO, HPRD, PDZBase, SPIKE; PMID 12471024, 9843494, 17145710]
2. Camk2a (Calcium/calmodulin-dependent protein kinase type II subunit alpha) activates Clcn3 [PhosphoPoint, PhosphoSite, SIGNOR, iPTMnet, phosphoELM; PMID 14754994, 23165767]
3. Nherf2 acts on Clcn3 [PDZBase; PMID 11967229]
4. Pdzk1 acts on Clcn3 [DOMINO, HPRD, PDZBase, SPIKE; PMID 12471024]
5. Ar (Androgen receptor) regulates transcription of Clcn3 [HTRIdb; PMID 20610535]
6. Foxp3 (Forkhead box protein P3) regulates transcription of Clcn3 [HTRIdb; PMID 20554955]
7. Binding partners, no direction known: Nherf1 [DOMINO, ELM, HPRD, LMPID, SPIKE; PMID 12471024, 11967229, 17145710]